Glycine cleavage in Anaerobutyricum hallii EH1

Genome GCF_900209925.1 (Clostridia); 1 of 5 orthologous groups present.

- Lpd, Dihydrolipoyl dehydrogenase (COG1249; EC 1.8.1.4): EHLA_RS13045 (WP_096241102.1, 667 aa)
Not found in this genome: GcvP1 (COG0403), GcvP2 (COG1003), GcvT (COG0404), GcvH (COG0509)
